Organism: Olea europaea
Source: MapMan bin assignment (PLAZA 5.0)

Genes assigned to this bin (4):
Oeu005125.1, Oeu013507.2, Oeu028735.1, Oeu052923.1

MapMan bin: Cell wall organisation > pectin > rhamnogalacturonan I > biosynthesis > beta-1,4-galactosyltransferase
Identifier: 21.3.2.1.3
Parent bin: Cell wall organisation > pectin > rhamnogalacturonan I > biosynthesis
